# Riboflavin metabolism - Anaerolinea thermophila
KEGG pathway atm00740
Organism: Anaerolinea thermophila (Prokaryotes > Bacteria > Chloroflexota > Anaerolinea)
Derived from the reference map by orthology, which does not show that the pathway is active here.
Class: Metabolism > Metabolism of cofactors and vitamins

[Reactions]
* Riboflavin => FMN. ATP + Riboflavin <=> ADP + FMN (R00549, EC 2.7.1.26). Catalysed by riboflavin kinase / FMN adenylyltransferase: ribF (ANT_02900).
* FMN => FAD. ATP + FMN <=> Diphosphate + FAD (R00161, EC 2.7.7.2). Catalysed by riboflavin kinase / FMN adenylyltransferase: ribF.
* Dimethylallyl diphosphate => Dimethylallyl phosphate. Dimethylallyl diphosphate + H2O <=> Dimethylallyl phosphate + Orthophosphate (R12896, EC 3.6.1.-). Catalysed by ADP-ribose diphosphatase: ANT_04780.
